Organism: Quercus lobata
Source: MapMan bin assignment (PLAZA 5.0)

Inositol synthase (2):
ATIPCS3, ATIPCS1

Inositol glucuronosyltransferase (1):
PGSIP6

Mannosyltransferase (1):
- QL12p039078

N-acetylglucosamine transferase (1):
LOC115986337

MapMan bin: Lipid metabolism > sphingolipid biosynthesis > glycosylinositol phosphorylceramide (GIPC) biosynthesis
Identifier: 5.4.14
Parent bin: Lipid metabolism > sphingolipid biosynthesis
Child terms with annotated genes: Lipid metabolism > sphingolipid biosynthesis > glycosylinositol phosphorylceramide (GIPC) biosynthesis > inositol phosphorylceramide synthase (IPCS) (2); Lipid metabolism > sphingolipid biosynthesis > glycosylinositol phosphorylceramide (GIPC) biosynthesis > inositol phosphorylceramide glucuronosyltransferase (IPUT1) (1); Lipid metabolism > sphingolipid biosynthesis > glycosylinositol phosphorylceramide (GIPC) biosynthesis > GIPC mannosyltransferase (GMT1) (1); Lipid metabolism > sphingolipid biosynthesis > glycosylinositol phosphorylceramide (GIPC) biosynthesis > GIPC N-acetylglucosamine transferase (GINT1) (1)
